Organism: Nocardia speluncae. Proteins placed by automatic annotation (unreviewed entries).

Other members. Genes: efp (HGA13_06340, A0A846XB96)

Pathway: polypeptide chain elongation (protein biosynthesis) in Nocardia speluncae.
